Organism: Eragrostis curvula
Source: MapMan bin assignment (PLAZA 5.0)

Genes assigned to this bin (1):
- EJB05_06591

MapMan bin: Photosynthesis > photophosphorylation > photosystem II > photosynthetic acclimation > non-photochemical quenching (NPQ) > qH-type antenna quenching > NPQ-regulatory protein (ROQH1)
Identifier: 1.1.1.5.3.2.3
Parent bin: Photosynthesis > photophosphorylation > photosystem II > photosynthetic acclimation > non-photochemical quenching (NPQ) > qH-type antenna quenching
